# RNA processing > RNA homeostasis > Exon Junction complex (EJC) > core components > component CASC3

Organism: Chenopodium quinoa
Source: MapMan bin assignment (MapMan store resource 546)

Genes assigned to this bin (2):
- aur62011620-ra
- aur62016435-ra

Identifier: 16.4.5.1.4
Parent bin: RNA processing > RNA homeostasis > Exon Junction complex (EJC) > core components
